Organism: Zea mays
Source: MapMan bin assignment (MapMan store resource 537)

Component DSP1 (1):
LOC100278013

Component DSP2 (1):
LOC103647022

Component DSP3/SIEL (4):
- LOC103634479 (protein SIEL)
- Zm00001d002044
- Zm00001d034301
- Zm00001d035127

Component DSP4 (1):
- LOC100381696 (uncharacterized LOC100381696)

Nuclease component CPSF73-I (2):
- LOC100279987 (uncharacterized LOC100279987)
- LOC100285156 (cleavage and polyadenylation specificity factor, 73 kDa subunit)

MapMan bin: RNA processing > RNA modification > snRNA maturation > DSP snRNA processing complex
Identifier: 16.2.3.1
Parent bin: RNA processing > RNA modification > snRNA maturation
Child terms with annotated genes: RNA processing > RNA modification > snRNA maturation > DSP snRNA processing complex > component DSP1 (1); RNA processing > RNA modification > snRNA maturation > DSP snRNA processing complex > component DSP2 (1); RNA processing > RNA modification > snRNA maturation > DSP snRNA processing complex > component DSP3/SIEL (4); RNA processing > RNA modification > snRNA maturation > DSP snRNA processing complex > component DSP4 (1); RNA processing > RNA modification > snRNA maturation > DSP snRNA processing complex > nuclease component CPSF73-I (2)
